Fluorobenzoate degradation - Actinomadura welshii
KEGG pathway aws00364
Organism: Actinomadura welshii (Prokaryotes > Bacteria > Actinomycetota > Actinomadura)
The steps and any description are KEGG's general ones. This genome's genes are matched to them by orthology.
Class: Metabolism > Xenobiotics biodegradation and metabolism

## Reactions
  2-Bromomaleylacetate => 2-Maleylacetate. 2-Bromomaleylacetate + NADH + H+ <=> 2-Maleylacetate + NAD+ + Bromide (R07781, EC 1.3.1.32). Catalysed by maleylacetate reductase: ACN3XK_05660, ACN3XK_05880.
  5-Fluoromuconolactone => 2-Maleylacetate. 5-Fluoromuconolactone + H2O <=> 2-Maleylacetate + Hydrofluoric acid (R08120, EC 3.1.1.45). Catalysed by carboxymethylenebutenolidase: ACN3XK_24945, ACN3XK_28775, ACN3XK_29695.
  4-Fluoromuconolactone => 2-Maleylacetate. 4-Fluoromuconolactone + H2O <=> 2-Maleylacetate + Hydrofluoric acid (R08121, EC 3.1.1.45). Catalysed by carboxymethylenebutenolidase: ACN3XK_24945, ACN3XK_28775, ACN3XK_29695.
